Pathway: Terpenoid backbone biosynthesis - Sander lucioperca (pikeperch)
KEGG pathway sluc00900
Organism: Sander lucioperca (pikeperch) (Eukaryotes > Animals > Fishes > other Teleostei)
Genes are placed on KEGG's reference pathway by orthology. The organism may not use every step.
Class: Metabolism > Metabolism of terpenoids and polyketides

## C5 isoprenoid biosynthesis, mevalonate pathway (module M00095, complete in this genome)
1) Acetyl-CoA <=> Acetoacetyl-CoA. 2 Acetyl-CoA <=> CoA + Acetoacetyl-CoA (R00238, EC 2.3.1.9). Catalysed by acetyl-CoA C-acetyltransferase: acat1 (116058174), acat2 (116066102).
2) Acetoacetyl-CoA + Acetyl-CoA => (S)-3-Hydroxy-3-methylglutaryl-CoA. (S)-3-Hydroxy-3-methylglutaryl-CoA + CoA <=> Acetyl-CoA + H2O + Acetoacetyl-CoA (R01978, EC 2.3.3.10). Catalysed by hydroxymethylglutaryl-CoA synthase: hmgcs1 (116041461).
3) (S)-3-Hydroxy-3-methylglutaryl-CoA => (R)-Mevalonate. (R)-Mevalonate + CoA + 2 NADP+ <=> (S)-3-Hydroxy-3-methylglutaryl-CoA + 2 NADPH + 2 H+ (R02082, EC 1.1.1.34). Catalysed by hydroxymethylglutaryl-CoA reductase (NADPH): hmgcra (116050416), 116063008.
4) (R)-Mevalonate => (R)-5-Phosphomevalonate. ATP + (R)-Mevalonate <=> ADP + (R)-5-Phosphomevalonate (R02245, EC 2.7.1.36). Catalysed by mevalonate kinase: mvk (116056838).
5) (R)-5-Phosphomevalonate => (R)-5-Diphosphomevalonate. ATP + (R)-5-Phosphomevalonate <=> ADP + (R)-5-Diphosphomevalonate (R03245, EC 2.7.4.2). Catalysed by phosphomevalonate kinase: pmvk (116058492).
6) (R)-5-Diphosphomevalonate => Isopentenyl diphosphate. ATP + (R)-5-Diphosphomevalonate <=> ADP + Orthophosphate + Isopentenyl diphosphate + CO2 (R01121, EC 4.1.1.33). Catalysed by diphosphomevalonate decarboxylase: mvda (116060567).
7) Isopentenyl diphosphate <=> Dimethylallyl diphosphate (R01123, EC 5.3.3.2). Catalysed by isopentenyl-diphosphate Delta-isomerase: idi1 (116055739).

## C10-C20 isoprenoid biosynthesis, non-plant eukaryotes (module M00367, complete in this genome)
1) Dimethylallyl diphosphate + Isopentenyl diphosphate => Geranyl diphosphate. Dimethylallyl diphosphate + Isopentenyl diphosphate <=> Diphosphate + Geranyl diphosphate (R01658, EC 2.5.1.1). Catalysed by farnesyl diphosphate synthase: fdps (116049569); geranylgeranyl diphosphate synthase, type III: 116051194.
2) Geranyl diphosphate + Isopentenyl diphosphate => trans,trans-Farnesyl diphosphate. Geranyl diphosphate + Isopentenyl diphosphate <=> Diphosphate + trans,trans-Farnesyl diphosphate (R02003, EC 2.5.1.10). Catalysed by farnesyl diphosphate synthase: fdps; geranylgeranyl diphosphate synthase, type III: 116051194.
3) trans,trans-Farnesyl diphosphate + Isopentenyl diphosphate => Geranylgeranyl diphosphate. trans,trans-Farnesyl diphosphate + Isopentenyl diphosphate <=> Diphosphate + Geranylgeranyl diphosphate (R02061, EC 2.5.1.29). Catalysed by geranylgeranyl diphosphate synthase, type III: 116051194.

## Further reactions
- trans,trans-Farnesyl diphosphate => ditrans,polycis-Polyprenyl diphosphate. trans,trans-Farnesyl diphosphate + n Isopentenyl diphosphate <=> ditrans,polycis-Polyprenyl diphosphate + n Diphosphate (R05556, EC 2.5.1.87). Catalysed by ditrans,polycis-polyprenyl diphosphate synthase: dhdds (116060719); dehydrodolichyl diphosphate syntase complex subunit NUS1: nus1 (116040305).
- trans,trans-Farnesyl diphosphate => all-trans-Decaprenyl diphosphate. trans,trans-Farnesyl diphosphate + 7 Isopentenyl diphosphate <=> all-trans-Decaprenyl diphosphate + 7 Diphosphate (R09249, EC 2.5.1.91). Catalysed by decaprenyl-diphosphate synthase subunit 1: pdss1 (116048578); decaprenyl-diphosphate synthase subunit 2: pdss2 (116065724).
- trans,trans-Farnesyl diphosphate => S-Farnesyl protein. trans,trans-Farnesyl diphosphate + Protein-cysteine <=> S-Farnesyl protein + Diphosphate (R09844, EC 2.5.1.58). Catalysed by protein farnesyltransferase subunit beta: fntb (116065981); protein farnesyltransferase/geranylgeranyltransferase type-1 subunit alpha: fnta (116036577).
- S-Farnesyl protein => Protein C-terminal S-farnesyl-L-cysteine. S-Farnesyl protein + H2O <=> Protein C-terminal S-farnesyl-L-cysteine + Peptide (R09845, EC 3.4.24.84). Catalysed by STE24 endopeptidase: zmpste24 (116037935); intramembrane prenyl-peptidase: 116036905, rce1a (116043781).
- Protein C-terminal S-farnesyl-L-cysteine => Protein C-terminal S-farnesyl-L-cysteine methyl ester. S-Adenosyl-L-methionine + Protein C-terminal S-farnesyl-L-cysteine <=> S-Adenosyl-L-homocysteine + Protein C-terminal S-farnesyl-L-cysteine methyl ester (R04496, EC 2.1.1.100). Catalysed by protein-S-isoprenylcysteine O-methyltransferase: icmt (116058806).
- Farnesylcysteine => 2-trans,6-trans-Farnesal. Farnesylcysteine + Oxygen + H2O <=> 2-trans,6-trans-Farnesal + L-Cysteine + Hydrogen peroxide (R09562, EC 1.8.3.5, 1.8.3.6). Catalysed by prenylcysteine oxidase / farnesylcysteine lyase: pcyox1 (116035072).

## Modules complete in this genome
- C10-C20 isoprenoid biosynthesis, non-plant eukaryotes (M00367)
- C5 isoprenoid biosynthesis, mevalonate pathway (M00095)
